MapMan bin: Amino acid metabolism > biosynthesis > aspartate family
Species: Utricularia gibba
Database: MapMan bin assignment (PLAZA 5.0)
Identifier: 4.1.2
Parent bin: Amino acid metabolism > biosynthesis
Child terms with annotated genes: Amino acid metabolism > biosynthesis > aspartate family > asparagine (8); Amino acid metabolism > biosynthesis > aspartate family > aspartate-derived amino acids (35)

Amino acid metabolism > biosynthesis > aspartate family > asparagine (8):
unitig_748.g8653, unitig_22.g5209, unitig_22.g6767, unitig_8.g2992, unitig_578.g15935, unitig_22.g5208, unitig_26.g9334, unitig_85.g27252

Amino acid metabolism > biosynthesis > aspartate family > aspartate-derived amino acids (35):
unitig_899.g15534, unitig_37.g13078, unitig_899.g15195, unitig_27.g24899, unitig_0.g2408, unitig_8.g3258, unitig_899.g14871, unitig_747.g21222, unitig_52.g17688, unitig_8.g3617, unitig_37.g12156, unitig_29.g31883, unitig_8.g4754, unitig_699.g19840, unitig_21.g20017, unitig_62.g23144, unitig_0.g2083, unitig_746.g26787, unitig_62.g23761, unitig_899.g14593, unitig_736.g22612, unitig_8.g3276, unitig_22.g5839, unitig_52.g17098, unitig_0.g2353,
unitig_699.g19268, unitig_748.g8328, unitig_578.g15672, unitig_22.g6623, unitig_32.g10824, unitig_748.g8381, unitig_27.g25162, unitig_26.g9426, unitig_22.g5268, unitig_26.g9287
